Organism: Lactuca sativa
Source: MapMan bin assignment (PLAZA 5.0)

Genes assigned to this bin (1):
- Lsat_1_v5_gn_3_39660

MapMan bin: Protein biosynthesis > mRNA quality control > NGD No-Go Decay > Ribosome-associated Quality Control (RQC) complex > component RQC1
Identifier: 17.3.3.2.2
Parent bin: Protein biosynthesis > mRNA quality control > NGD No-Go Decay > Ribosome-associated Quality Control (RQC) complex
